A KEGG organism pathway
Organism: Charadrius vociferus (killdeer) (Eukaryotes > Animals > Birds > other Neoaves)
Projected from a reference pathway through KEGG orthologs, so not all of it need apply to this organism.

[Reaction sequence 1 (genes listed for only part of it)]
1. 4-Hydroxybenzoate + all-trans-Polyprenyl diphosphate => 4-Hydroxy-3-polyprenylbenzoate. all-trans-Polyprenyl diphosphate + 4-Hydroxybenzoate <=> 4-Hydroxy-3-polyprenylbenzoate + Diphosphate (R05000, EC 2.5.1.39). Catalysed by 4-hydroxybenzoate polyprenyltransferase: COQ2 (104291528).
2. 4-Hydroxy-3-polyprenylbenzoate => 3,4-Dihydroxy-5-polyprenylbenzoate. 4-Hydroxy-3-polyprenylbenzoate + 2 Reduced [2Fe-2S] ferredoxin + Oxygen + 2 H+ <=> 3,4-Dihydroxy-5-polyprenylbenzoate + 2 Oxidized [2Fe-2S] ferredoxin + H2O (R08770, EC 1.14.15.45). Catalysed by 4-hydroxy-3-polyprenylbenzoate 5-hydroxylase / 2-methoxy-6-polyprenylphenol 4-hydroxylase: COQ6 (104288248).
3. 3,4-Dihydroxy-5-polyprenylbenzoate => 3-Methoxy-4-hydroxy-5-polyprenylbenzoate. 3,4-Dihydroxy-5-polyprenylbenzoate + S-Adenosyl-L-methionine <=> 3-Methoxy-4-hydroxy-5-polyprenylbenzoate + S-Adenosyl-L-homocysteine (R08771, EC 2.1.1.114). Catalysed by polyprenyldihydroxybenzoate methyltransferase / 3-demethylubiquinol 3-O-methyltransferase: COQ3 (104289973).
4. 3-Methoxy-4-hydroxy-5-polyprenylbenzoate => 2-Polyprenyl-6-methoxyphenol. 3-Methoxy-4-hydroxy-5-polyprenylbenzoate <=> 2-Polyprenyl-6-methoxyphenol + CO2 (R08772, EC 4.1.1.130). Catalysed by 4-hydroxy-3-methoxy-5-polyprenylbenzoate decarboxylase: COQ4 (104289168).
5. 2-Polyprenyl-6-methoxyphenol => 2-Methoxy-6-all-trans-polyprenyl-1,4-benzoquinol. 2-Polyprenyl-6-methoxyphenol + 2 Reduced [2Fe-2S] ferredoxin + Oxygen + 2 H+ <=> 2-Methoxy-6-all-trans-polyprenyl-1,4-benzoquinol + 2 Oxidized [2Fe-2S] ferredoxin + H2O (R13426, EC 1.14.15.46). Catalysed by 4-hydroxy-3-polyprenylbenzoate 5-hydroxylase / 2-methoxy-6-polyprenylphenol 4-hydroxylase: COQ6.
6. 2-Methoxy-6-all-trans-polyprenyl-1,4-benzoquinol => 5-Methoxy-2-methyl-3-(all-trans-polyprenyl)benzene-1,4-diol. S-Adenosyl-L-methionine + 2-Methoxy-6-all-trans-polyprenyl-1,4-benzoquinol <=> S-Adenosyl-L-homocysteine + 5-Methoxy-2-methyl-3-(all-trans-polyprenyl)benzene-1,4-diol (R09737, EC 2.1.1.201). Catalysed by 2-methoxy-6-polyprenyl-1,4-benzoquinol methylase: COQ5 (104289644).
7. 5-Methoxy-2-methyl-3-(all-trans-polyprenyl)benzene-1,4-diol <=> 2-Polyprenyl-3-methyl-6-methoxy-1,4-benzoquinone. Reaction R13456. No gene is listed for this step.
8. 2-Polyprenyl-3-methyl-6-methoxy-1,4-benzoquinone => 2-Polyprenyl-3-methyl-5-hydroxy-6-methoxy-1,4-benzoquinone. 2-Polyprenyl-3-methyl-6-methoxy-1,4-benzoquinone + NADH + Oxygen <=> 2-Polyprenyl-3-methyl-5-hydroxy-6-methoxy-1,4-benzoquinone + NAD+ + H2O (R13408, EC 1.14.13.253). Catalysed by 3-demethoxyubiquinone 3-hydroxylase (NADH): COQ7 (104287870).
9. 2-Polyprenyl-3-methyl-5-hydroxy-6-methoxy-1,4-benzoquinone <=> Ubiquinone. 2-Polyprenyl-3-methyl-5-hydroxy-6-methoxy-1,4-benzoquinone + S-Adenosyl-L-methionine <=> Ubiquinone + S-Adenosyl-L-homocysteine (R08781, EC 2.1.1.64). Catalysed by polyprenyldihydroxybenzoate methyltransferase / 3-demethylubiquinol 3-O-methyltransferase: COQ3.

[Further reactions]
* 5-Methoxy-2-methyl-3-(all-trans-polyprenyl)benzene-1,4-diol => 3-Demethylubiquinol. 5-Methoxy-2-methyl-3-(all-trans-polyprenyl)benzene-1,4-diol + Reduced acceptor + Oxygen <=> 3-Demethylubiquinol + Acceptor + H2O (R12067, EC 1.14.99.60). Catalysed by 3-demethoxyubiquinol 3-hydroxylase: COQ7.
* Vitamin K1 epoxide => Phylloquinone. Phylloquinone + Oxidized dithiothreitol + H2O <=> Vitamin K1 epoxide + Dithiothreitol (R03511, EC 1.17.4.4). Catalysed by vitamin-K-epoxide reductase (warfarin-sensitive): VKORC1L1 (104286546).
* Links 2-Polyprenyl-3-methyl-6-methoxy-1,4-benzoquinone and 2-Polyprenyl-3-methyl-5-hydroxy-6-methoxy-1,4-benzoquinone. 2-Polyprenyl-3-methyl-6-methoxy-1,4-benzoquinone + Reduced acceptor + Oxygen <=> 2-Polyprenyl-3-methyl-5-hydroxy-6-methoxy-1,4-benzoquinone + Acceptor + H2O (R08775, EC 1.14.13.-). Catalysed by 3-demethoxyubiquinol 3-hydroxylase: COQ7.
* 2,3-Epoxymenaquinone => Menaquinone. 2,3-Epoxymenaquinone + Dithiothreitol <=> Menaquinone + Oxidized dithiothreitol + H2O (R09992, EC 1.17.4.4). Catalysed by vitamin-K-epoxide reductase (warfarin-sensitive): VKORC1L1.
* L-Tyrosine => 3-(4-Hydroxyphenyl)pyruvate. L-Tyrosine + 2-Oxoglutarate <=> 3-(4-Hydroxyphenyl)pyruvate + L-Glutamate (R00734, EC 2.6.1.5). Catalysed by tyrosine aminotransferase: TAT (104294438).
* 3-(4-Hydroxyphenyl)pyruvate => Homogentisate. 3-(4-Hydroxyphenyl)pyruvate + Oxygen <=> Homogentisate + CO2 (R02521, EC 1.13.11.27). Catalysed by 4-hydroxyphenylpyruvate dioxygenase: HPD (104282264).
* 2-Hexaprenyl-3-methyl-5-hydroxy-6-methoxy-1,4-benzoquinone => Ubiquinone. 2-Hexaprenyl-3-methyl-5-hydroxy-6-methoxy-1,4-benzoquinone + S-Adenosyl-L-methionine <=> Ubiquinone-6 + S-Adenosyl-L-homocysteine (R02175, EC 2.1.1.64). Catalysed by polyprenyldihydroxybenzoate methyltransferase / 3-demethylubiquinol 3-O-methyltransferase: COQ3.
* S-Adenosyl-L-methionine + 3-Demethylubiquinone-9 <=> S-Adenosyl-L-homocysteine + Ubiquinone-9 (R07235, EC 2.1.1.64). Catalysed by polyprenyldihydroxybenzoate methyltransferase / 3-demethylubiquinol 3-O-methyltransferase: COQ3.
* 2-Polyprenyl-6-methoxyphenol + Oxygen <=> 2-Polyprenyl-6-methoxy-1,4-benzoquinone + H2O (R08773, EC 1.14.13.-). Catalysed by 4-hydroxy-3-polyprenylbenzoate 5-hydroxylase / 2-methoxy-6-polyprenylphenol 4-hydroxylase: COQ6.
* 2-Polyprenyl-6-methoxy-1,4-benzoquinone + S-Adenosyl-L-methionine <=> 2-Polyprenyl-3-methyl-6-methoxy-1,4-benzoquinone + S-Adenosyl-L-homocysteine (R08774). Catalysed by 2-methoxy-6-polyprenyl-1,4-benzoquinol methylase: COQ5.

Name of this pathway: Ubiquinone and other terpenoid-quinone biosynthesis - Charadrius vociferus (killdeer)
KEGG pathway cvf00130
Class: Metabolism > Metabolism of cofactors and vitamins

[Modules complete in this genome]
* Ubiquinone biosynthesis, eukaryotes, 4-hydroxybenzoate + polyprenyl-PP => ubiquinone (M00128)
